Organism: Oncorhynchus mykiss. Proteins placed by automatic annotation (unreviewed entries).

Sub-pathway: (S)-allantoin from urate
Step 1 of 3: factor independent urate hydroxylase (EC 1.7.3.3). Genes: ENSOMYG00000005477.2 (A0A8C7NPP8)
  urate + O2 + H2O = 5-hydroxyisourate + H2O2 [RHEA:21368]
Step 3 of 3: 2-oxo-4-hydroxy-4-carboxy-5-ureidoimidazoline decarboxylase (EC 4.1.1.97). Genes: urad (A0A8C7TCK8)
  5-hydroxy-2-oxo-4-ureido-2,5-dihydro-1H-imidazole-5-carboxylate + H(+) = (S)-allantoin + CO2 [RHEA:26301]

Pathway: urate degradation (purine metabolism) in Oncorhynchus mykiss.
